MapMan bin: Coenzyme metabolism > prenylquinone biosynthesis > ubiquinone biosynthesis > hydroxylase (COQ6)
Species: Brachypodium distachyon
Database: MapMan bin assignment (PLAZA 5.0)
Identifier: 7.8.3.4
Parent bin: Coenzyme metabolism > prenylquinone biosynthesis > ubiquinone biosynthesis

Genes assigned to this bin (1):
- LOC100823739 (ubiquinone biosynthesis monooxygenase COQ6, mitochondrial)
